# O-Antigen nucleotide sugar biosynthesis - Neisseria meningitidis M01-240355 (serogroup B)
KEGG pathway nms00541
Organism: Neisseria meningitidis M01-240355 (serogroup B) (Prokaryotes > Bacteria > Betaproteobacteria > Neisseria)
Projected from a reference pathway through KEGG orthologs, so not all of it need apply to this organism.
Class: Metabolism > Glycan biosynthesis and metabolism

[ADP-LDmanHep biosynthesis, sedoheptulose-7P => ADP-LDmanHep (module M00064, complete in this genome)]
1. Sedoheptulose 7-phosphate <=> D-glycero-beta-D-manno-Heptose 7-phosphate (R05645, EC 5.3.1.28). Catalysed by D-sedoheptulose 7-phosphate isomerase: gmhA (NMBM01240355_2028).
2. D-glycero-beta-D-manno-Heptose 7-phosphate => D-glycero-beta-D-manno-Heptose 1,7-bisphosphate. ATP + D-glycero-beta-D-manno-Heptose 7-phosphate <=> ADP + D-glycero-beta-D-manno-Heptose 1,7-bisphosphate (R05646, EC 2.7.1.167). Catalysed by D-glycero-beta-D-manno-heptose-7-phosphate kinase: NMBM01240355_0817.
3. D-glycero-beta-D-manno-Heptose 1,7-bisphosphate => D-glycero-beta-D-manno-Heptose 1-phosphate. D-glycero-beta-D-manno-Heptose 1,7-bisphosphate + H2O <=> D-glycero-beta-D-manno-Heptose 1-phosphate + Orthophosphate (R05647, EC 3.1.3.82). Catalysed by D-glycero-D-manno-heptose 1,7-bisphosphate phosphatase: NMBM01240355_1967.
4. D-glycero-beta-D-manno-Heptose 1-phosphate => ADP-D-glycero-beta-D-manno-heptose. ATP + D-glycero-beta-D-manno-Heptose 1-phosphate <=> Diphosphate + ADP-D-glycero-beta-D-manno-heptose (R05644, EC 2.7.7.70). Catalysed by D-glycero-beta-D-manno-heptose 1-phosphate adenylyltransferase: NMBM01240355_2009.
5. ADP-D-glycero-beta-D-manno-heptose <=> ADP-L-glycero-beta-D-manno-heptose (R05176, EC 5.1.3.20). Catalysed by ADP-L-glycero-D-manno-heptose 6-epimerase: gme (NMBM01240355_0820).

[CMP-KDO biosynthesis, ribulose-5P => CMP-KDO (module M00063, complete in this genome)]
1. D-Ribulose 5-phosphate <=> D-Arabinose 5-phosphate. D-Arabinose 5-phosphate <=> D-Ribulose 5-phosphate (R01530, EC 5.3.1.13). Catalysed by arabinose-5-phosphate isomerase: kdsD (NMBM01240355_0361).
2. D-Arabinose 5-phosphate => 3-Deoxy-D-manno-octulosonate 8-phosphate. 3-Deoxy-D-manno-octulosonate 8-phosphate + Orthophosphate <=> Phosphoenolpyruvate + D-Arabinose 5-phosphate + H2O (R03254, EC 2.5.1.55). Catalysed by 2-dehydro-3-deoxyphosphooctonate aldolase (KDO 8-P synthase): kdsA (NMBM01240355_1225).
3. 3-Deoxy-D-manno-octulosonate 8-phosphate => 3-Deoxy-D-manno-octulosonate. 3-Deoxy-D-manno-octulosonate 8-phosphate + H2O <=> 3-Deoxy-D-manno-octulosonate + Orthophosphate (R03350, EC 3.1.3.45). Catalysed by 3-deoxy-D-manno-octulosonate 8-phosphate phosphatase (KDO 8-P phosphatase): NMBM01240355_0362.
4. 3-Deoxy-D-manno-octulosonate => CMP-3-deoxy-D-manno-octulosonate. CTP + 3-Deoxy-D-manno-octulosonate <=> Diphosphate + CMP-3-deoxy-D-manno-octulosonate (R03351, EC 2.7.7.38). Catalysed by 3-deoxy-manno-octulosonate cytidylyltransferase (CMP-KDO synthetase): kdsB (NMBM01240355_0673).

[dTDP-L-Rha biosynthesis, Glc-1P => dTDP-L-Rha (module M00793, complete in this genome)]
1. D-Glucose 1-phosphate => dTDP-glucose. dTTP + D-Glucose 1-phosphate <=> Diphosphate + dTDP-glucose (R02328, EC 2.7.7.24). Catalysed by glucose-1-phosphate thymidylyltransferase: NMBM01240355_0065, NMBM01240355_0082.
2. dTDP-glucose => dTDP-4-oxo-6-deoxy-D-glucose. dTDP-glucose <=> dTDP-4-oxo-6-deoxy-D-glucose + H2O (R06513, EC 4.2.1.46). Catalysed by dTDP-glucose 4,6-dehydratase: rfbB1 (NMBM01240355_0066), rfbB2 (NMBM01240355_0081).
3. dTDP-4-oxo-6-deoxy-D-glucose <=> dTDP-4-dehydro-beta-L-rhamnose (R06514, EC 5.1.3.13). Catalysed by dTDP-4-dehydrorhamnose 3,5-epimerase: rfbC1 (NMBM01240355_0064), rfbC2 (NMBM01240355_0083).
4. dTDP-4-dehydro-beta-L-rhamnose => dTDP-L-rhamnose. dTDP-L-rhamnose + NADP+ <=> dTDP-4-dehydro-beta-L-rhamnose + NADPH + H+ (R02777, EC 1.1.1.133). Catalysed by dTDP-4-dehydrorhamnose reductase: rfbD (NMBM01240355_0758).

[CMP-Neu5Ac biosynthesis, bacteria, UDP-GlcNAc => CMP-Neu5Ac (module M00922, complete in this genome)]
1. UDP-N-acetyl-alpha-D-glucosamine => N-Acetyl-D-mannosamine. UDP-N-acetyl-alpha-D-glucosamine + H2O <=> N-Acetyl-D-mannosamine + UDP (R00414, EC 3.2.1.183). Catalysed by UDP-N-acetylglucosamine 2-epimerase (hydrolysing): NMBM01240355_0072.
2. N-Acetyl-D-mannosamine => N-Acetylneuraminate. N-Acetylneuraminate + Orthophosphate <=> N-Acetyl-D-mannosamine + Phosphoenolpyruvate + H2O (R01804, EC 2.5.1.56). Catalysed by N-acetylneuraminate synthase: NMBM01240355_0070.
3. N-Acetylneuraminate <=> CMP-N-acetylneuraminate. CTP + N-Acetylneuraminate <=> Diphosphate + CMP-N-acetylneuraminate (R01117, EC 2.7.7.43). Catalysed by N-acylneuraminate cytidylyltransferase: NMBM01240355_0071.

[GDP-DDmanHep biosynthesis, sedoheptulose-7P => GDP-DDmanHep (module M01028, partly present)]
1. Sedoheptulose 7-phosphate <=> D-glycero-alpha-D-manno-Heptose 7-phosphate (R09769, EC 5.3.1.28). Catalysed by D-sedoheptulose 7-phosphate isomerase: gmhA.
2. D-glycero-alpha-D-manno-Heptose 7-phosphate => D-glycero-alpha-D-manno-Heptose 1,7-bisphosphate. Reaction R09770. No gene is listed for this step.
3. D-glycero-alpha-D-manno-Heptose 1,7-bisphosphate => D-glycero-alpha-D-manno-Heptose 1-phosphate. D-glycero-alpha-D-manno-Heptose 1,7-bisphosphate + H2O <=> D-glycero-alpha-D-manno-Heptose 1-phosphate + Orthophosphate (R09771, EC 3.1.3.83). Catalysed by D-glycero-D-manno-heptose 1,7-bisphosphate phosphatase: NMBM01240355_1967.
4. D-glycero-alpha-D-manno-Heptose 1-phosphate => GDP-D-glycero-alpha-D-manno-heptose. Reaction R09772. No gene is listed for this step.

[Further reactions]
- UDP-N-acetyl-alpha-D-glucosamine => UDP-2-acetamido-4-dehydro-2,6-dideoxyglucose. UDP-N-acetyl-alpha-D-glucosamine <=> UDP-2-acetamido-4-dehydro-2,6-dideoxyglucose + H2O (R10266, EC 4.2.1.135). Catalysed by UDP-N-acetylglucosamine 4,6-dehydratase: NMBM01240355_1750.
- N-Acetyl-D-mannosamine 6-phosphate <=> N-Acetylneuraminate 9-phosphate. N-Acetylneuraminate 9-phosphate + Orthophosphate <=> N-Acetyl-D-mannosamine 6-phosphate + Phosphoenolpyruvate + H2O (R04435, EC 2.5.1.56). Catalysed by N-acetylneuraminate synthase: NMBM01240355_0070.
- CDP-4-dehydro-6-deoxy-D-glucose => CDP-4-dehydro-3,6-dideoxy-D-glucose. CDP-4-dehydro-3,6-dideoxy-D-glucose + NAD+ + H2O <=> CDP-4-dehydro-6-deoxy-D-glucose + NADH + H+ (R03391, EC 1.17.1.1). Catalysed by CDP-4-dehydro-6-deoxyglucose reductase, E3: NMBM01240355_1293.
- CDP-4-dehydro-6-deoxy-D-glucose => CDP-4-dehydro-3,6-dideoxy-D-glucose. CDP-4-dehydro-3,6-dideoxy-D-glucose + NADP+ + H2O <=> CDP-4-dehydro-6-deoxy-D-glucose + NADPH + H+ (R03392, EC 1.17.1.1). Catalysed by CDP-4-dehydro-6-deoxyglucose reductase, E3: NMBM01240355_1293.
- N-Glycoloyl-neuraminate <=> CMP-N-glycoloylneuraminate. CTP + N-Glycoloyl-neuraminate <=> Diphosphate + CMP-N-glycoloylneuraminate (R04215, EC 2.7.7.43). Catalysed by N-acylneuraminate cytidylyltransferase: NMBM01240355_0071.
- D-Glucose 1-phosphate <=> UDP-glucose. UTP + D-Glucose 1-phosphate <=> Diphosphate + UDP-glucose (R00289, EC 2.7.7.9). Catalysed by UTP--glucose-1-phosphate uridylyltransferase: galU (NMBM01240355_0639).
- N-Acetyl-alpha-D-glucosamine 1-phosphate => UDP-N-acetyl-alpha-D-glucosamine. UTP + N-Acetyl-alpha-D-glucosamine 1-phosphate <=> Diphosphate + UDP-N-acetyl-alpha-D-glucosamine (R00416, EC 2.7.7.23). Catalysed by bifunctional UDP-N-acetylglucosamine pyrophosphorylase / glucosamine-1-phosphate N-acetyltransferase: glmU (NMBM01240355_0041).

[Modules complete in this genome]
- CMP-KDO biosynthesis, ribulose-5P => CMP-KDO (M00063)
- ADP-LDmanHep biosynthesis, sedoheptulose-7P => ADP-LDmanHep (M00064)
- dTDP-L-Rha biosynthesis, Glc-1P => dTDP-L-Rha (M00793)
- CMP-Neu5Ac biosynthesis, bacteria, UDP-GlcNAc => CMP-Neu5Ac (M00922)
